Tetrahydrofolate biosynthesis in Flavobacterium saccharophilum

Class: Cofactor biosynthesis. Proteins placed by automatic annotation (unreviewed entries).

Sub-pathway: 2-amino-4-hydroxy-6-hydroxymethyl-7,8-dihydropteridine diphosphate from 7,8-dihydroneopterin triphosphate
Step 3 of 4: dihydroneopterin aldolase (EC 4.1.2.25). Genes: SAMN05444366_0451 (A0A1M6ZZ84)
  7,8-dihydroneopterin = 6-hydroxymethyl-7,8-dihydropterin + glycolaldehyde [RHEA:10540]

Sub-pathway: 7,8-dihydrofolate from 2-amino-4-hydroxy-6-hydroxymethyl-7,8-dihydropteridine diphosphate and 4-aminobenzoate
Step 1 of 2: dihydropteroate synthase (EC 2.5.1.15). Genes: SAMN05444366_1743 (A0A1M7DX01)
  (7,8-dihydropterin-6-yl)methyl diphosphate + 4-aminobenzoate = 7,8-dihydropteroate + diphosphate [RHEA:19949]

Sub-pathway: 5,6,7,8-tetrahydrofolate from 7,8-dihydrofolate
Step 1 of 1: dihydrofolate reductase (EC 1.5.1.3). Genes: SAMN05444366_0916 (A0A1M7B3L9)
  (6S)-5,6,7,8-tetrahydrofolate + NADP(+) = 7,8-dihydrofolate + NADPH + H(+) [RHEA:15009]

Not placed at a step:
Other members. Genes: SAMN05444366_4167 (A0A1M7LKT2)
